Steroid degradation - Burkholderia plantarii ATCC 43733
KEGG pathway bpla00984
Organism: Burkholderia plantarii ATCC 43733 (Prokaryotes > Bacteria > Betaproteobacteria > Burkholderia)
Projected from a reference pathway through KEGG orthologs, so not all of it need apply to this organism.
Class: Metabolism > Xenobiotics biodegradation and metabolism

Reactions:
  3-Hydroxy-9,10-secoandrosta-1,3,5(10)-triene-9,17-dione => 3,4-Dihydroxy-9,10-secoandrosta-1,3,5(10)-triene-9,17-dione. 3-Hydroxy-9,10-secoandrosta-1,3,5(10)-triene-9,17-dione + Reduced FMN + Oxygen <=> 3,4-Dihydroxy-9,10-secoandrosta-1,3,5(10)-triene-9,17-dione + FMN + H2O (R09819, EC 1.14.14.12). Catalysed by 3-hydroxy-9,10-secoandrosta-1,3,5(10)-triene-9,17-dione monooxygenase reductase component: bpln_2g03830.
  3-Hydroxy-5,9,17-trioxo-4,5:9,10-disecoandrosta-1(10),2-dien-4-oate => 3-[(3aS,4S,7aS)-7a-Methyl-1,5-dioxo-octahydro-1H-inden-4-yl]propanoate. 3-Hydroxy-5,9,17-trioxo-4,5:9,10-disecoandrosta-1(10),2-dien-4-oate + H2O <=> 3-[(3aS,4S,7aS)-7a-Methyl-1,5-dioxo-octahydro-1H-inden-4-yl]propanoate + (2Z,4Z)-2-Hydroxyhexa-2,4-dienoate (R09883, EC 3.7.1.17). Catalysed by 4,5:9,10-diseco-3-hydroxy-5,9,17-trioxoandrosta-1(10),2-diene-4-oate hydrolase: bpln_1g12680.
  3-[(3aS,4S,5R,7aS)-5-Hydroxy-7a-methyl-1-oxooctahydro-1H-inden-4-yl]-3-oxopropanoyl-CoA => Acetyl-CoA + (3aS,4S,5R,7aS)-5-Hydroxy-7a-methyl-1-oxooctahydro-1H-indene-4-carboxyl-CoA. 3-[(3aS,4S,5R,7aS)-5-Hydroxy-7a-methyl-1-oxooctahydro-1H-inden-4-yl]-3-oxopropanoyl-CoA + CoA <=> (3aS,4S,5R,7aS)-5-Hydroxy-7a-methyl-1-oxooctahydro-1H-indene-4-carboxyl-CoA + Acetyl-CoA (R13479, EC 2.3.1.16). Catalysed by acetyl-CoA acyltransferase: bpln_1g22340, bpln_1g31340.
  9-Carboxy-6-methyl-3,7-dioxononanoyl-CoA => Acetyl-CoA + 7-Carboxy-4-methyl-5-oxoheptanoyl-CoA. 9-Carboxy-6-methyl-3,7-dioxononanoyl-CoA + CoA <=> 7-Carboxy-4-methyl-5-oxoheptanoyl-CoA + Acetyl-CoA (R13483, EC 2.3.1.16). Catalysed by acetyl-CoA acyltransferase: bpln_1g22340, bpln_1g31340.
  (25R)-3-Oxocholest-4-en-26-oyl-CoA <=> (25S)-3-Oxocholest-4-en-26-oyl-CoA (R13462, EC 5.1.99.4). Catalysed by alpha-methylacyl-CoA racemase: bpln_1p1390, bpln_2g28550.
  3,24-Dioxocholest-4-en-26-oyl-CoA => Propanoyl-CoA + 3-Oxochol-4-en-24-oyl-CoA. 3,24-Dioxocholest-4-en-26-oyl-CoA + CoA <=> 3-Oxochol-4-en-24-oyl-CoA + Propanoyl-CoA (R13467, EC 2.3.1.16). Catalysed by acetyl-CoA acyltransferase: bpln_1g22340, bpln_1g31340.
  3,22-Dioxochol-4-en-24-oyl-CoA => Acetyl-CoA + 3-Oxopregnene-20-carboxyl-CoA. 3,22-Dioxochol-4-en-24-oyl-CoA + CoA <=> 3-Oxopregnene-20-carboxyl-CoA + Acetyl-CoA (R13471, EC 2.3.1.16). Catalysed by acetyl-CoA acyltransferase: bpln_1g22340, bpln_1g31340.
